# Sphingolipid metabolism - Lactobacillus kefiranofaciens subsp. kefiranofaciens
KEGG pathway lke00600
Organism: Lactobacillus kefiranofaciens subsp. kefiranofaciens (Prokaryotes > Bacteria > Bacilli > Lactobacillus)
Derived from the reference map by orthology, which does not show that the pathway is active here.
Class: Metabolism > Lipid metabolism

Reactions
Digalactosylceramide => Galactosylceramide. Digalactosylceramide + H2O <=> Galactosylceramide + D-Galactose (R04019, EC 3.2.1.22). Catalysed by alpha-galactosidase: WANG_0188, WANG_0302.
Lactosylceramide => Glucosylceramide. Lactosylceramide + H2O <=> Glucosylceramide + D-Galactose (R03355, EC 3.2.1.23). Catalysed by beta-galactosidase: lacM (WANG_0292), lacL (WANG_0293).
alpha-D-Galactosyl-(1->4)-beta-D-galactosyl-(1->4)-beta-D-glucosyl-(1<->1)-ceramide => Lactosylceramide. alpha-D-Galactosyl-(1->4)-beta-D-galactosyl-(1->4)-beta-D-glucosyl-(1<->1)-ceramide + H2O <=> D-Galactose + Lactosylceramide (R03618, EC 3.2.1.22). Catalysed by alpha-galactosidase: WANG_0188, WANG_0302.
